One subsystem of AGORA2 Streptococcus oralis subsp tigurinus 2425, a genome-scale metabolic model of Streptococcus oralis subsp tigurinus 2425, version 2.01: 117 reactions and 14 genes.

reaction | equation | compartment | EC | gene rule | PMID
14-methyl-hexa-decanoyl-ACP[acyl-carrier-protein] transferase | 14-methyl-hexa-decanoyl-ACP + Coenzyme A ⇌ acyl carrier protein + fa12coa,Anteiso-C17:0 CoA Anteisoheptadecanoyl-CoA | cytosol | 2.3.1.180 | L697_RS11825 | -
2-methylbutanoyl-CoA[acyl-carrier-protein] transferase | 2-methylbutanoyl-CoA(4-) + acyl carrier protein ⇌ 2-methylbutanoyl-ACP,2-methylbutyryl-ACP + Coenzyme A | cytosol | 2.3.1.180 | L697_RS11825 | -
12-methyl-tetra-decanoyl-ACP[acyl-carrier-protein] transferase | 12-methyl-tetra-decanoyl-ACP + Coenzyme A ⇌ acyl carrier protein + fa4coa,Anteiso-C15:0 CoA Anteisopentadecanoyl-CoA | cytosol | 2.3.1.180 | L697_RS11825 | -
2-methylpropionyl-CoA[acyl-carrier-protein] transferase | acyl carrier protein + isobutyryl-CoA(4-) ⇌ 2-methylpropionyl-ACP,isobutyryl-ACP + Coenzyme A | cytosol | 2.3.1.180 | L697_RS11825 | -
14-methyl-pentadecanoyl-ACP[acyl-carrier-protein] transferase | 14-methyl-pentadecanoyl-ACP + Coenzyme A ⇌ acyl carrier protein + fa6coa,Iso-C16:0 CoA Isohexadecanoyl-CoA | cytosol | 2.3.1.180 | L697_RS11825 | -
15-methyl-hexa-decanoyl-ACP[acyl-carrier-protein] transferase | 15-methyl-hexa-decanoyl-ACP + Coenzyme A ⇌ acyl carrier protein + fa11coa, Iso-C17:0 CoA Isoheptadecanoyl-CoA | cytosol | 2.3.1.180 | L697_RS11825 | -
13-methyl-tetra-decanoyl-ACP[acyl-carrier-protein] transferase | 13-methyl-tetra-decanoyl-ACP + Coenzyme A ⇌ acyl carrier protein + fa3coa,Iso-C15:0 CoA Isopentadecanoyl-CoA | cytosol | 2.3.1.180 | L697_RS11825 | -
12-methyl-tridecanoyl-ACP[acyl-carrier-protein] transferase | 12-methyl-tridecanoyl-ACP + Coenzyme A ⇌ acyl carrier protein + fa1coa,Iso-C14:0 CoA Isotetradecanoyl-CoA | cytosol | 2.3.1.180 | L697_RS11825 | -
3-methylbutanoyl-CoA[acyl-carrier-protein] transferase | acyl carrier protein + Isovaleryl-CoA ⇌ 3-methylbutanoyl-ACP,isovaleryl-ACP + Coenzyme A | cytosol | 2.3.1.180 | L697_RS11825 | -
hexadecanoyl-ACP[acyl-carrier-protein] transferase | Coenzyme A + Palmitoyl-ACP (n-C16:0ACP) ⇌ acyl carrier protein + Palmitoyl-CoA (n-C16:0CoA) | cytosol | 2.3.1.180 | L697_RS11825 | -
stearyl-ACP[acyl-carrier-protein] transferase | Coenzyme A + Octadecanoyl-ACP (n-C18:0ACP) ⇌ acyl carrier protein + Stearoyl-CoA (n-C18:0CoA) | cytosol | 2.3.1.180 | L697_RS11825 | -
tetradecanoyl-ACP[acyl-carrier-protein] transferase | Coenzyme A + Myristoyl-ACP (n-C14:0ACP) ⇌ acyl carrier protein + Tetradecanoyl-CoA (n-C14:0CoA) | cytosol | 2.3.1.180 | L697_RS11825 | -
myristoyl-1-acylglycerol-3-phosphate O-acyltransferase | 1-tetradecanoyl-sn-glycerol 3-phosphate + Tetradecanoyl-CoA (n-C14:0CoA) → Coenzyme A + 1,2-ditetradecanoyl-sn-glycerol 3-phosphate | cytosol | 2.3.1.51 | L697_RS13895 | -
CDP-diacylglycerol synthetase (n-C14:0) | CTP + proton + 1,2-ditetradecanoyl-sn-glycerol 3-phosphate → CDP-1,2-ditetradecanoylglycerol + Diphosphate | cytosol | 2.7.7.41 | L697_RS11105 | -
Phosphatidylglycerol synthase (n-C14:0) | CDP-1,2-ditetradecanoylglycerol + Glycerol 3-phosphate → CMP + proton + Phosphatidylglycerophosphate (ditetradecanoyl, n-C14:0) | cytosol | 2.7.8.5 | L697_RS10075 | -
phosphatidylglycerol phosphate phosphatase (n-C14:0) | Water + Phosphatidylglycerophosphate (ditetradecanoyl, n-C14:0) → Phosphatidylglycerol (ditetradecanoyl, n-C14:0) + hydrogenphosphate | cytosol | 3.1.3.27 | L697_RS11350 | -
myristoyl-cardiolipin synthase | 2 Phosphatidylglycerol (ditetradecanoyl, n-C14:0) ⇌ cardiolipin (tetratetradecanoyl, n-C14:0) + Glycerol | cytosol | 2.7.8.- | L697_RS10805 | -
palmitoyl-cardiolipin synthase | 2 Phosphatidylglycerol (dihexadecanoyl, n-C16:0) ⇌ cardiolipin (tetrahexadecanoyl, n-C16:0) + Glycerol | cytosol | 2.7.8.- | L697_RS10805 | -
stearoyl-cardiolipin synthase | 2 Phosphatidylglycerol (dioctadecanoyl, n-C18:0) ⇌ cardiolipin (tetraoctadecanoyl, n-C18:0) + Glycerol | cytosol | 2.7.8.- | L697_RS10805 | -
anteisopentadecanoyl-cardiolipin synthase | 2 Phosphatidylglycerol (12-methyl-tetradecanoyl, anteiso-C15) ⇌ cardiolipin (12-methyl-tetradecanoyl, anteiso-C15) + Glycerol | cytosol | 2.7.8.- | L697_RS10805 | -
anteisoheptadecanoyl-cardiolipin synthase | 2 Phosphatidylglycerol (14-methyl-hexadecanoyl, anteiso-C17) ⇌ cardiolipin (14-methyl-hexadecanoyl, anteiso-C17) + Glycerol | cytosol | 2.7.8.- | L697_RS10805 | -
isotetradecanoyl-cardiolipin synthase | 2 Phosphatidylglycerol (12-methyltridecanoyl, iso-C14) ⇌ cardiolipin (12-methyl-tridecanoyl, iso-C14) + Glycerol | cytosol | 2.7.8.- | L697_RS10805 | -
isopentadecanoyl-cardiolipin synthase | 2 Phosphatidylglycerol (13-methyltetradecanoyl, iso-C15) ⇌ cardiolipin (13-methyl-tetradecanoyl, iso-C15) + Glycerol | cytosol | 2.7.8.- | L697_RS10805 | -
isohexadecanoyl-cardiolipin synthase | 2 Phosphatidylglycerol (14-methylpentadecanoyl, iso-C16) ⇌ cardiolipin (14-methyl-pentadecanoyl, iso-C16) + Glycerol | cytosol | 2.7.8.- | L697_RS10805 | -
isoheptadecanoyl-cardiolipin synthase | 2 Phosphatidylglycerol (15-methyl-hexadecanoyl, iso-C17) ⇌ cardiolipin (15-methyl-hexadecanoyl, iso-C17) + Glycerol | cytosol | 2.7.8.- | L697_RS10805 | -
Glycerol Kinase | ATP + Glycerol → ADP + Glycerol 3-phosphate + proton | cytosol | 2.7.1.30 | L697_RS10310 | -
glycerol-3-phosphate acyltransferase (C12:0) | Dodecanoyl-ACP (n-C12:0ACP) + Glycerol 3-phosphate → 1-acyl-sn-glycerol 3-phosphate(2-) + acyl carrier protein | cytosol | 2.3.1.15 | L697_RS16760 and L697_RS18230 | -
1-tetradecanoyl-sn-glycerol 3-phosphate O-acyltransferase (n-C12:0) | 1-acyl-sn-glycerol 3-phosphate(2-) + Dodecanoyl-ACP (n-C12:0ACP) → acyl carrier protein + 1,2-didodecanoyl-sn-glycerol 3-phosphate | cytosol | 2.3.1.51 | L697_RS13895 | -
CDP-diacylglycerol synthetase (n-C12:0) | CTP + proton + 1,2-didodecanoyl-sn-glycerol 3-phosphate → CDP-1,2-didodecanoylglycerol + Diphosphate | cytosol | 2.7.7.41 | L697_RS11105 | -
Phosphatidylglycerol synthase (n-C12:0) | CDP-1,2-didodecanoylglycerol + Glycerol 3-phosphate → CMP + proton + Phosphatidylglycerophosphate (didodecanoyl, n-C12:0) | cytosol | 2.7.8.5 | L697_RS10075 | -
phosphatidylglycerol phosphate phosphatase (n-C14:0) | Water + Phosphatidylglycerophosphate (didodecanoyl, n-C12:0) → Phosphatidylglycerol (didodecanoyl, n-C12:0) + hydrogenphosphate | cytosol | 3.1.3.27 | L697_RS11350 | -
glycerol-3-phosphate acyltransferase (C14:0) | Glycerol 3-phosphate + Myristoyl-ACP (n-C14:0ACP) → 1-tetradecanoyl-sn-glycerol 3-phosphate + acyl carrier protein | cytosol | 2.3.1.15 | L697_RS16760 and L697_RS18230 | -
1-tetradecanoyl-sn-glycerol 3-phosphate O-acyltransferase (n-C14:0) | 1-tetradecanoyl-sn-glycerol 3-phosphate + Myristoyl-ACP (n-C14:0ACP) → acyl carrier protein + 1,2-ditetradecanoyl-sn-glycerol 3-phosphate | cytosol | 2.3.1.51 | L697_RS13895 | -
glycerol-3-phosphate acyltransferase (C14:1) | Glycerol 3-phosphate + cis-tetradec-7-enoyl-[acyl-carrier protein] (n-C14:1) → 1-tetradec-7-enoyl-sn-glycerol 3-phosphate + acyl carrier protein | cytosol | 2.3.1.15 | L697_RS18230 and L697_RS16760 | -
1-tetradec-7-enoyl-sn-glycerol 3-phosphate O-acyltransferase (n-C14:1) | 1-tetradec-7-enoyl-sn-glycerol 3-phosphate + cis-tetradec-7-enoyl-[acyl-carrier protein] (n-C14:1) → acyl carrier protein + 1,2-ditetradec-7-enoyl-sn-glycerol 3-phosphate | cytosol | 2.3.1.51 | L697_RS13895 | -
CDP-diacylglycerol synthetase (n-C14:1) | CTP + proton + 1,2-ditetradec-7-enoyl-sn-glycerol 3-phosphate → CDP-1,2-ditetradec-7-enoylglycerol + Diphosphate | cytosol | 2.7.7.41 | L697_RS11105 | -
Phosphatidylglycerol synthase (n-C14:1) | CDP-1,2-ditetradec-7-enoylglycerol + Glycerol 3-phosphate → CMP + proton + Phosphatidylglycerophosphate (ditetradec-7-enoyl, n-C14:1) | cytosol | 2.7.8.5 | L697_RS10075 | -
phosphatidylglycerol phosphate phosphatase (n-C14:1) | Water + Phosphatidylglycerophosphate (ditetradec-7-enoyl, n-C14:1) → Phosphatidylglycerol (ditetradec-7-enoyl, n-C14:1) + hydrogenphosphate | cytosol | 3.1.3.27 | L697_RS11350 | -
glycerol-3-phosphate acyltransferase (C16:0) | Glycerol 3-phosphate + Palmitoyl-ACP (n-C16:0ACP) → 1-hexadecanoyl-sn-glycerol 3-phosphate + acyl carrier protein | cytosol | 2.3.1.15 | L697_RS16760 and L697_RS18230 | -
palmitoyl-1-acylglycerol-3-phosphate O-acyltransferase | 1-hexadecanoyl-sn-glycerol 3-phosphate + Palmitoyl-CoA (n-C16:0CoA) → Coenzyme A + 1,2-dihexadecanoyl-sn-glycerol 3-phosphate | cytosol | 2.3.1.51 | L697_RS13895 | -
CDP-diacylglycerol synthetase (n-C16:0) | CTP + proton + 1,2-dihexadecanoyl-sn-glycerol 3-phosphate → CDP-1,2-dihexadecanoylglycerol + Diphosphate | cytosol | 2.7.7.41 | L697_RS11105 | -
Phosphatidylglycerol synthase (n-C16:0) | CDP-1,2-dihexadecanoylglycerol + Glycerol 3-phosphate → CMP + proton + Phosphatidylglycerophosphate (dihexadecanoyl, n-C16:0) | cytosol | 2.7.8.5 | L697_RS10075 | -
phosphatidylglycerol phosphate phosphatase (n-C16:0) | Water + Phosphatidylglycerophosphate (dihexadecanoyl, n-C16:0) → Phosphatidylglycerol (dihexadecanoyl, n-C16:0) + hydrogenphosphate | cytosol | 3.1.3.27 | L697_RS11350 | -
1-hexadecanoyl-sn-glycerol 3-phosphate O-acyltransferase (n-C16:0) | 1-hexadecanoyl-sn-glycerol 3-phosphate + Palmitoyl-ACP (n-C16:0ACP) → acyl carrier protein + 1,2-dihexadecanoyl-sn-glycerol 3-phosphate | cytosol | 2.3.1.51 | L697_RS13895 | -
glycerol-3-phosphate acyltransferase (C16:1) | Glycerol 3-phosphate + cis-hexadec-9-enoyl-[acyl-carrier protein] (n-C16:1) → 1-hexadec-9-enoyl-sn-glycerol 3-phosphate + acyl carrier protein | cytosol | 2.3.1.15 | L697_RS16760 and L697_RS18230 | -
1-hexadec-7-enoyl-sn-glycerol 3-phosphate O-acyltransferase (n-C16:1) | 1-hexadec-9-enoyl-sn-glycerol 3-phosphate + cis-hexadec-9-enoyl-[acyl-carrier protein] (n-C16:1) → acyl carrier protein + 1,2-dihexadec-9-enoyl-sn-glycerol 3-phosphate | cytosol | 2.3.1.51 | L697_RS13895 | -
CDP-diacylglycerol synthetase (n-C16:1) | CTP + proton + 1,2-dihexadec-9-enoyl-sn-glycerol 3-phosphate → CDP-1,2-dihexadec-9-enoylglycerol + Diphosphate | cytosol | 2.7.7.41 | L697_RS11105 | -
Phosphatidylglycerol synthase (n-C16:1) | CDP-1,2-dihexadec-9-enoylglycerol + Glycerol 3-phosphate → CMP + proton + Phosphatidylglycerophosphate (dihexadec-9-enoyl, n-C16:1) | cytosol | 2.7.8.5 | L697_RS10075 | -
phosphatidylglycerol phosphate phosphatase (n-C16:1) | Water + Phosphatidylglycerophosphate (dihexadec-9-enoyl, n-C16:1) → Phosphatidylglycerol (dihexadec-9-enoyl, n-C16:1) + hydrogenphosphate | cytosol | 3.1.3.27 | L697_RS11350 | -
glycerol-3-phosphate acyltransferase (C18:0) | Glycerol 3-phosphate + Octadecanoyl-ACP (n-C18:0ACP) → 1-octadecanoyl-sn-glycerol 3-phosphate + acyl carrier protein | cytosol | 2.3.1.15 | L697_RS16760 and L697_RS18230 | -
stearoyl-1-acylglycerol-3-phosphate O-acyltransferase | 1-octadecanoyl-sn-glycerol 3-phosphate + Stearoyl-CoA (n-C18:0CoA) → Coenzyme A + 1,2-dioctadecanoyl-sn-glycerol 3-phosphate | cytosol | 2.3.1.51 | L697_RS13895 | -
CDP-diacylglycerol synthetase (n-C18:0) | CTP + proton + 1,2-dioctadecanoyl-sn-glycerol 3-phosphate → CDP-1,2-dioctadecanoylglycerol + Diphosphate | cytosol | 2.7.7.41 | L697_RS11105 | -
Phosphatidylglycerol synthase (n-C18:0) | CDP-1,2-dioctadecanoylglycerol + Glycerol 3-phosphate → CMP + proton + Phosphatidylglycerophosphate (dioctadecanoyl, n-C18:0) | cytosol | 2.7.8.5 | L697_RS10075 | -
phosphatidylglycerol phosphate phosphatase (n-C18:0) | Water + Phosphatidylglycerophosphate (dioctadecanoyl, n-C18:0) → Phosphatidylglycerol (dioctadecanoyl, n-C18:0) + hydrogenphosphate | cytosol | 3.1.3.27 | L697_RS11350 | -
Phosphatidylserine syntase (n-C18:0) | CDP-1,2-dioctadecanoylglycerol + L-serine → CMP + proton + phosphatidylserine (dioctadecanoyl, n-C18:0) | cytosol | 2.7.8.8 | - | -
Phosphatidylserine decarboxylase (n-C18:0) | proton + phosphatidylserine (dioctadecanoyl, n-C18:0) → Carbon dioxide + phosphatidylethanolamine (dioctadecanoyl, n-C18:0) | cytosol | 4.1.1.65 | - | -
1-octadecanoyl-sn-glycerol 3-phosphate O-acyltransferase (n-C18:0) | 1-octadecanoyl-sn-glycerol 3-phosphate + Octadecanoyl-ACP (n-C18:0ACP) → acyl carrier protein + 1,2-dioctadecanoyl-sn-glycerol 3-phosphate | cytosol | 2.3.1.51 | L697_RS13895 | -
glycerol-3-phosphate acyltransferase (C18:1) | Glycerol 3-phosphate + cis-octadec-11-enoyl-[acyl-carrier protein] (n-C18:1) → 1-octadec-11-enoyl-sn-glycerol 3-phosphate + acyl carrier protein | cytosol | 2.3.1.15 | L697_RS16760 and L697_RS18230 | -
1-octadec-7-enoyl-sn-glycerol 3-phosphate O-acyltransferase (n-C18:1) | 1-octadec-11-enoyl-sn-glycerol 3-phosphate + cis-octadec-11-enoyl-[acyl-carrier protein] (n-C18:1) → acyl carrier protein + 1,2-dioctadec-11-enoyl-sn-glycerol 3-phosphate | cytosol | 2.3.1.51 | L697_RS13895 | -
CDP-diacylglycerol synthetase (n-C18:1) | CTP + proton + 1,2-dioctadec-11-enoyl-sn-glycerol 3-phosphate → CDP-1,2-dioctadec-11-enoylglycerol + Diphosphate | cytosol | 2.7.7.41 | L697_RS11105 | -
Phosphatidylglycerol synthase (n-C18:1) | CDP-1,2-dioctadec-11-enoylglycerol + Glycerol 3-phosphate → CMP + proton + Phosphatidylglycerophosphate (dioctadec-11-enoyl, n-C18:1) | cytosol | 2.7.8.5 | L697_RS10075 | -
phosphatidylglycerol phosphate phosphatase (n-C18:1) | Water + Phosphatidylglycerophosphate (dioctadec-11-enoyl, n-C18:1) → Phosphatidylglycerol (dioctadec-11-enoyl, n-C18:1) + hydrogenphosphate | cytosol | 3.1.3.27 | L697_RS11350 | -
anteisopentadecanoyl-glycerol-3-phosphate O-acyltransferase | fa4coa,Anteiso-C15:0 CoA Anteisopentadecanoyl-CoA + Glycerol 3-phosphate + proton → 1-anteisopentadecanoyl-sn-glycerol 3-phosphate (12-methyl-tetradecanoyl, anteiso-C15) + Coenzyme A | cytosol | 2.3.1.15 | L697_RS16760 and L697_RS18230 | -
anteisopentadecanoyl-1-acylglycerol-3-phosphate O-acyltransferase | 1-anteisopentadecanoyl-sn-glycerol 3-phosphate (12-methyl-tetradecanoyl, anteiso-C15) + fa4coa,Anteiso-C15:0 CoA Anteisopentadecanoyl-CoA → Coenzyme A + proton + 1,2-dianteisopentadecanoyl-sn-glycerol 3-phosphate (12-methyl-tetradecanoyl, anteiso-C15) | cytosol | 2.3.1.51 | L697_RS13895 | -
anteisopentadecanoyl-phosphatidate cytidylyltransferase | CTP + proton + 1,2-dianteisopentadecanoyl-sn-glycerol 3-phosphate (12-methyl-tetradecanoyl, anteiso-C15) → CDP-1,2-dianteisopentadecanoylglycerol (12-methyl-tetradecanoyl, anteiso-C15) + Diphosphate | cytosol | 2.7.7.41 | L697_RS11105 | -
anteisopentadecanoyl-CDPdiacylglycerolsn-glycerol-3-phosphate 3-phosphatidyltransferase | CDP-1,2-dianteisopentadecanoylglycerol (12-methyl-tetradecanoyl, anteiso-C15) + Glycerol 3-phosphate → CMP + proton + Phosphatidylglycerophosphate (12-methyl-tetradecanoyl, anteiso-C15) | cytosol | 2.7.8.5 | L697_RS10075 | -
anteisopentadecanoyl-Phosphatidylglycerophosphate phosphohydrolase | Water + Phosphatidylglycerophosphate (12-methyl-tetradecanoyl, anteiso-C15) → Phosphatidylglycerol (12-methyl-tetradecanoyl, anteiso-C15) + hydrogenphosphate | cytosol | 3.1.3.27 | L697_RS11350 | -
anteisoheptadecanoyl-glycerol-3-phosphate O-acyltransferase | fa12coa,Anteiso-C17:0 CoA Anteisoheptadecanoyl-CoA + Glycerol 3-phosphate → 1-anteisoheptadecanoyl-sn-glycerol 3-phosphate (14-methyl-hexadecanoyl, anteiso-C17) + Coenzyme A | cytosol | 2.3.1.15 | L697_RS16760 and L697_RS18230 | -
anteisoheptadecanoyl-1-acylglycerol-3-phosphate O-acyltransferase | 1-anteisoheptadecanoyl-sn-glycerol 3-phosphate (14-methyl-hexadecanoyl, anteiso-C17) + fa12coa,Anteiso-C17:0 CoA Anteisoheptadecanoyl-CoA → Coenzyme A + 1,2-dianteisoheptadecanoyl-sn-glycerol 3-phosphate (14-methyl-hexadecanoyl, anteiso-C17) | cytosol | 2.3.1.51 | L697_RS13895 | -
anteisoheptadecanoyl-phosphatidate cytidylyltransferase | CTP + proton + 1,2-dianteisoheptadecanoyl-sn-glycerol 3-phosphate (14-methyl-hexadecanoyl, anteiso-C17) → CDP-1,2-dianteisoheptadecanoylglycerol (14-methyl-hexadecanoyl, anteiso-C17) + Diphosphate | cytosol | 2.7.7.41 | L697_RS11105 | -
anteisoheptadecanoyl-CDPdiacylglycerolsn-glycerol-3-phosphate 3-phosphatidyltransferase | CDP-1,2-dianteisoheptadecanoylglycerol (14-methyl-hexadecanoyl, anteiso-C17) + Glycerol 3-phosphate → CMP + proton + Phosphatidylglycerophosphate (14-methyl-hexadecanoyl, anteiso-C17) | cytosol | 2.7.8.5 | L697_RS10075 | -
anteisoheptadecanoyl-Phosphatidylglycerophosphate phosphohydrolase | Water + Phosphatidylglycerophosphate (14-methyl-hexadecanoyl, anteiso-C17) → Phosphatidylglycerol (14-methyl-hexadecanoyl, anteiso-C17) + hydrogenphosphate | cytosol | 3.1.3.27 | L697_RS11350 | -
anteisoheptadecanoyl-CDPdiacylglycerol-serine O-phosphatidyltransferase | CDP-1,2-dianteisoheptadecanoylglycerol (14-methyl-hexadecanoyl, anteiso-C17) + L-serine → CMP + proton + Phosphatidylserine (14-methyl-hexadecanoyl, anteiso-C17) | cytosol | 2.7.8.8 | - | -
anteisoheptadecanoyl-phosphatidylserine decarboxylase | proton + Phosphatidylserine (14-methyl-hexadecanoyl, anteiso-C17) → Carbon dioxide + Phosphatidylethanolamine (14-methyl-hexadecanoyl, anteiso-C17) | cytosol | 4.1.1.65 | - | -
isotetradecanoyl-glycerol-3-phosphate O-acyltransferase | Glycerol 3-phosphate + proton + fa1coa,Iso-C14:0 CoA Isotetradecanoyl-CoA → 1-isotetradecanoyl-sn-glycerol 3-phosphate (12-methyl-tridecanoyl, iso-C14) + Coenzyme A | cytosol | 2.3.1.15 | L697_RS18230 and L697_RS16760 | -
isotetradecanoyl-1-acylglycerol-3-phosphate O-acyltransferase | 1-isotetradecanoyl-sn-glycerol 3-phosphate (12-methyl-tridecanoyl, iso-C14) + fa1coa,Iso-C14:0 CoA Isotetradecanoyl-CoA → Coenzyme A + proton + 1,2-diisotetradecanoyl-sn-glycerol 3-phosphate (12-methyl-tridecanoyl, iso-C14) | cytosol | 2.3.1.51 | L697_RS13895 | -
isotetradecanoyl-phosphatidate cytidylyltransferase | CTP + proton + 1,2-diisotetradecanoyl-sn-glycerol 3-phosphate (12-methyl-tridecanoyl, iso-C14) → CDP-1,2-diisotetradecanoylglycerol (12-methyl-tridecanoyl, iso-C14) + Diphosphate | cytosol | 2.7.7.41 | L697_RS11105 | -
isotetradecanoyl-CDPdiacylglycerolsn-glycerol-3-phosphate 3-phosphatidyltransferase | CDP-1,2-diisotetradecanoylglycerol (12-methyl-tridecanoyl, iso-C14) + Glycerol 3-phosphate → CMP + proton + Phosphatidylglycerophosphate (12-methyltridecanoyl, iso-C14) | cytosol | 2.7.8.5 | L697_RS10075 | -
isotetradecanoyl-Phosphatidylglycerophosphate phosphohydrolase | Water + Phosphatidylglycerophosphate (12-methyltridecanoyl, iso-C14) → Phosphatidylglycerol (12-methyltridecanoyl, iso-C14) + hydrogenphosphate | cytosol | 3.1.3.27 | L697_RS11350 | -
isopentadecanoyl-glycerol-3-phosphate O-acyltransferase | Glycerol 3-phosphate + proton + fa3coa,Iso-C15:0 CoA Isopentadecanoyl-CoA → 1-isopentadecanoyl-sn-glycerol 3-phosphate (13-methyl-tetradecanoyl, iso-C15) + Coenzyme A | cytosol | 2.3.1.15 | L697_RS16760 and L697_RS18230 | -
isopentadecanoyl-1-acylglycerol-3-phosphate O-acyltransferase | 1-isopentadecanoyl-sn-glycerol 3-phosphate (13-methyl-tetradecanoyl, iso-C15) + fa3coa,Iso-C15:0 CoA Isopentadecanoyl-CoA → Coenzyme A + proton + 1,2-diisopentadecanoyl-sn-glycerol 3-phosphate (13-methyl-tetradecanoyl, iso-C15) | cytosol | 2.3.1.51 | L697_RS13895 | -
isopentadecanoyl-phosphatidate cytidylyltransferase | CTP + proton + 1,2-diisopentadecanoyl-sn-glycerol 3-phosphate (13-methyl-tetradecanoyl, iso-C15) → CDP-1,2-diisopentadecanoylglycerol (13-methyl-tetradecanoyl, iso-C15) + Diphosphate | cytosol | 2.7.7.41 | L697_RS11105 | -
isopentadecanoyl-CDPdiacylglycerolsn-glycerol-3-phosphate 3-phosphatidyltransferase | CDP-1,2-diisopentadecanoylglycerol (13-methyl-tetradecanoyl, iso-C15) + Glycerol 3-phosphate → CMP + proton + Phosphatidylglycerophosphate (13-methyltetradecanoyl, iso-C15) | cytosol | 2.7.8.5 | L697_RS10075 | -
isopentadecanoyl-Phosphatidylglycerophosphate phosphohydrolase | Water + Phosphatidylglycerophosphate (13-methyltetradecanoyl, iso-C15) → Phosphatidylglycerol (13-methyltetradecanoyl, iso-C15) + hydrogenphosphate | cytosol | 3.1.3.27 | L697_RS11350 | -
isohexadecanoyl-glycerol-3-phosphate O-acyltransferase | Glycerol 3-phosphate + proton + fa6coa,Iso-C16:0 CoA Isohexadecanoyl-CoA → 1-isohexadecanoyl-sn-glycerol 3-phosphate (14-methyl-pentadecanoyl, iso-C16) + Coenzyme A | cytosol | 2.3.1.15 | L697_RS18230 and L697_RS16760 | -
isohexadecanoyl-1-acylglycerol-3-phosphate O-acyltransferase | 1-isohexadecanoyl-sn-glycerol 3-phosphate (14-methyl-pentadecanoyl, iso-C16) + fa6coa,Iso-C16:0 CoA Isohexadecanoyl-CoA → Coenzyme A + proton + 1,2-diisohexadecanoyl-sn-glycerol 3-phosphate (14-methyl-pentadecanoyl, iso-C16) | cytosol | 2.3.1.51 | L697_RS13895 | -
isohexadecanoyl-phosphatidate cytidylyltransferase | CTP + proton + 1,2-diisohexadecanoyl-sn-glycerol 3-phosphate (14-methyl-pentadecanoyl, iso-C16) → CDP-1,2-diisohexadecanoylglycerol (14-methyl-pentadecanoyl, iso-C16) + Diphosphate | cytosol | 2.7.7.41 | L697_RS11105 | -
isohexadecanoyl-CDPdiacylglycerolsn-glycerol-3-phosphate 3-phosphatidyltransferase | CDP-1,2-diisohexadecanoylglycerol (14-methyl-pentadecanoyl, iso-C16) + Glycerol 3-phosphate → CMP + proton + Phosphatidylglycerophosphate (14-methylpentadecanoyl, iso-C16) | cytosol | 2.7.8.5 | L697_RS10075 | -
isohexadecanoyl-Phosphatidylglycerophosphate phosphohydrolase | Water + Phosphatidylglycerophosphate (14-methylpentadecanoyl, iso-C16) → Phosphatidylglycerol (14-methylpentadecanoyl, iso-C16) + hydrogenphosphate | cytosol | 3.1.3.27 | L697_RS11350 | -
isoheptadecanoyl-glycerol-3-phosphate O-acyltransferase | Glycerol 3-phosphate + fa11coa, Iso-C17:0 CoA Isoheptadecanoyl-CoA → 1-isoheptadecanoyl-sn-glycerol 3-phosphate (15-methyl-hexadecanoyl, iso-C17) + Coenzyme A | cytosol | 2.3.1.15 | L697_RS18230 and L697_RS16760 | -
isoheptadecanoyl-1-acylglycerol-3-phosphate O-acyltransferase | 1-isoheptadecanoyl-sn-glycerol 3-phosphate (15-methyl-hexadecanoyl, iso-C17) + fa11coa, Iso-C17:0 CoA Isoheptadecanoyl-CoA → Coenzyme A + 1,2-diisoheptadecanoyl-sn-glycerol 3-phosphate (15-methyl-hexadecanoyl, iso-C17) | cytosol | 2.3.1.51 | L697_RS13895 | -
isoheptadecanoyl-phosphatidate cytidylyltransferase | CTP + proton + 1,2-diisoheptadecanoyl-sn-glycerol 3-phosphate (15-methyl-hexadecanoyl, iso-C17) → CDP-1,2-diisoheptadecanoylglycerol (15-methyl-hexadecanoyl, iso-C17) + Diphosphate | cytosol | 2.7.7.41 | L697_RS11105 | -
isoheptadecanoyl-CDPdiacylglycerolsn-glycerol-3-phosphate 3-phosphatidyltransferase | CDP-1,2-diisoheptadecanoylglycerol (15-methyl-hexadecanoyl, iso-C17) + Glycerol 3-phosphate → CMP + proton + Phosphatidylglycerophosphate (15-methyl-hexadecanoyl, iso-C17) | cytosol | 2.7.8.5 | L697_RS10075 | -
isoheptadecanoyl-Phosphatidylglycerophosphate phosphohydrolase | Water + Phosphatidylglycerophosphate (15-methyl-hexadecanoyl, iso-C17) → Phosphatidylglycerol (15-methyl-hexadecanoyl, iso-C17) + hydrogenphosphate | cytosol | 3.1.3.27 | L697_RS11350 | -
isoheptadecanoyl-CDPdiacylglycerol-serine O-phosphatidyltransferase | CDP-1,2-diisoheptadecanoylglycerol (15-methyl-hexadecanoyl, iso-C17) + L-serine → CMP + proton + Phosphatidylserine (15-methyl-hexadecanoyl, iso-C17) | cytosol | 2.7.8.8 | - | -
isoheptadecanoyl-phosphatidylserine decarboxylase | proton + Phosphatidylserine (15-methyl-hexadecanoyl, iso-C17) → Carbon dioxide + Phosphatidylethanolamine (15-methyl-hexadecanoyl, iso-C17) | cytosol | 4.1.1.65 | - | -
glycerol-3-phosphate cytidylyltransferase | CTP + Glycerol 3-phosphate + proton → CDPglycerol + Diphosphate | cytosol | 2.7.7.39 | - | -
Glycerol-3-Phosphate Dehydrogenase (NAD) | Glycerol 3-phosphate + Nicotinamide adenine dinucleotide ⇌ Dihydroxyacetone phosphate + proton + Nicotinamide adenine dinucleotide - reduced | cytosol | 1.1.1.94 | L697_RS18550 | -
glycerol-3-phosphate dehydrogenase (NADP) | Glycerol 3-phosphate + Nicotinamide adenine dinucleotide phosphate → Dihydroxyacetone phosphate + proton + Nicotinamide adenine dinucleotide phosphate - reduced | cytosol | 1.1.1.94 | L697_RS18550 | -
glycerol 3 phosphate oxidase | Glycerol 3-phosphate + O2 → Dihydroxyacetone phosphate + Hydrogen peroxide | cytosol | 1.1.3.21 | L697_RS10315 | -
apolipoprotein N acyl transferase | Acetyl-CoA + Water + 2,3,4,5-Tetrahydrodipicolinate ⇌ N Acetyl L 2 amino 6 oxopimelate + Coenzyme A | cytosol | 2.3.1.- | L697_RS18525 | -
diacylglycerol kinase (n-C12:0) | 1,2-Diacyl-sn-glycerol (didodecanoyl, n-C12:0) + ATP → ADP + proton + 1,2-didodecanoyl-sn-glycerol 3-phosphate | cytosol | 2.7.1.107 | L697_RS15085 | -
diacylglycerol kinase (n-C14:0) | 1,2-Diacyl-sn-glycerol (ditetradecanoyl, n-C14:0) + ATP → ADP + proton + 1,2-ditetradecanoyl-sn-glycerol 3-phosphate | cytosol | 2.7.1.107 | L697_RS15085 | -
diacylglycerol kinase (n-C14:1) | 1,2-Diacyl-sn-glycerol (ditetradec-7-enoyl, n-C14:1) + ATP → ADP + proton + 1,2-ditetradec-7-enoyl-sn-glycerol 3-phosphate | cytosol | 2.7.1.107 | L697_RS15085 | -
diacylglycerol kinase (n-C16:0) | 1,2-Diacyl-sn-glycerol (dihexadecanoyl, n-C16:0) + ATP → ADP + proton + 1,2-dihexadecanoyl-sn-glycerol 3-phosphate | cytosol | 2.7.1.107 | L697_RS15085 | -
diacylglycerol kinase (n-C16:1) | 1,2-Diacyl-sn-glycerol (dihexadec-9-enoyl, n-C16:1) + ATP → ADP + proton + 1,2-dihexadec-9-enoyl-sn-glycerol 3-phosphate | cytosol | 2.7.1.107 | L697_RS15085 | -
diacylglycerol kinase (n-C18:0) | 1,2-Diacyl-sn-glycerol (dioctadecanoyl, n-C18:0) + ATP → ADP + proton + 1,2-dioctadecanoyl-sn-glycerol 3-phosphate | cytosol | 2.7.1.107 | L697_RS15085 | -
diacylglycerol kinase (n-C18:1) | 1,2-Diacyl-sn-glycerol (dioctadec-11-enoyl, n-C18:1) + ATP → ADP + proton + 1,2-dioctadec-11-enoyl-sn-glycerol 3-phosphate | cytosol | 2.7.1.107 | L697_RS15085 | -
Glycerophosphodiester Phosphodiesterase (Glycerophosphocholine) | sn-Glycero-3-phosphocholine + Water → Choline + Glycerol 3-phosphate + proton | cytosol | 3.1.4.2, 3.1.4.46 | L697_RS15575 | -
Glycerophosphodiester phosphodiesterase (Glycerophosphoethanolamine) | sn-Glycero-3-phosphoethanolamine + Water → Ethanolamine + Glycerol 3-phosphate + proton | cytosol | 3.1.4.46 | L697_RS15575 | -
Glycerophosphodiester phosphodiesterase (Glycerophosphoglycerol) | Glycerophosphoglycerol + Water → Glycerol 3-phosphate + Glycerol + proton | cytosol | 3.1.4.46 | L697_RS15575 | -
anteisoheptadecanoyl-Diacylglycerol kinase | 1,2-Dianteisoheptadecanoyl-sn-glycerol + ATP → ADP + proton + 1,2-dianteisoheptadecanoyl-sn-glycerol 3-phosphate (14-methyl-hexadecanoyl, anteiso-C17) | cytosol | 2.7.1.107 | L697_RS15085 | -
anteisopentadecanoyl-Diacylglycerol kinase | 1,2-Dianteisopentadecanoyl-sn-glycerol + ATP → ADP + proton + 1,2-dianteisopentadecanoyl-sn-glycerol 3-phosphate (12-methyl-tetradecanoyl, anteiso-C15) | cytosol | 2.7.1.107 | L697_RS15085 | -
isoheptadecanoyl-Diacylglycerol kinase | 1,2-Diisoheptadecanoyl-sn-glycerol + ATP → ADP + proton + 1,2-diisoheptadecanoyl-sn-glycerol 3-phosphate (15-methyl-hexadecanoyl, iso-C17) | cytosol | 2.7.1.107 | L697_RS15085 | -
isohexadecanoyl-Diacylglycerol kinase | 1,2-Diisohexadecanoyl-sn-glycerol + ATP → ADP + proton + 1,2-diisohexadecanoyl-sn-glycerol 3-phosphate (14-methyl-pentadecanoyl, iso-C16) | cytosol | 2.7.1.107 | L697_RS15085 | -
isopentadecanoyl-Diacylglycerol kinase | 1,2-Diisopentadecanoyl-sn-glycerol + ATP → ADP + proton + 1,2-diisopentadecanoyl-sn-glycerol 3-phosphate (13-methyl-tetradecanoyl, iso-C15) | cytosol | 2.7.1.107 | L697_RS15085 | -
isotetradecanoyl-Diacylglycerol kinase | 1,2-Diisotetradecanoyl-sn-glycerol + ATP → ADP + proton + 1,2-diisotetradecanoyl-sn-glycerol 3-phosphate (12-methyl-tridecanoyl, iso-C14) | cytosol | 2.7.1.107 | L697_RS15085 | -

Genes: L697_RS11825, L697_RS13895, L697_RS18525, L697_RS10805, L697_RS15085, L697_RS11105, L697_RS16760, L697_RS18230, L697_RS18550, L697_RS10315, L697_RS10310, L697_RS15575, L697_RS11350, L697_RS10075

Subsystem: Glycerophospholipid metabolism